MapMan bin: Protein homeostasis > ubiquitin-proteasome system > ubiquitin-fold protein conjugation > RUB/NEDD8 conjugation (neddylation) > RUB ligase E3 activities
Species: Setaria viridis
Database: MapMan bin assignment (PLAZA 5.0)
Identifier: 19.2.2.3.4
Parent bin: Protein homeostasis > ubiquitin-proteasome system > ubiquitin-fold protein conjugation > RUB/NEDD8 conjugation (neddylation)
Child terms with annotated genes: Protein homeostasis > ubiquitin-proteasome system > ubiquitin-fold protein conjugation > RUB/NEDD8 conjugation (neddylation) > RUB ligase E3 activities > RUB ligase E3 protein (RBX1) (2); Protein homeostasis > ubiquitin-proteasome system > ubiquitin-fold protein conjugation > RUB/NEDD8 conjugation (neddylation) > RUB ligase E3 activities > RUB ligase E3 protein (DCN1) (2)

Protein homeostasis > ubiquitin-proteasome system > ubiquitin-fold protein conjugation > RUB/NEDD8 conjugation (neddylation) > RUB ligase E3 activities > RUB ligase E3 protein (RBX1) (2):
LOC117835140, LOC117856011

Protein homeostasis > ubiquitin-proteasome system > ubiquitin-fold protein conjugation > RUB/NEDD8 conjugation (neddylation) > RUB ligase E3 activities > RUB ligase E3 protein (DCN1) (2):
- LOC117838672 (uncharacterized LOC117838672)
- LOC117853296 (uncharacterized LOC117853296)
